EMBL GEMs Sporosarcina koreensis Q1: genome-scale metabolic model of Sporosarcina koreensis Q1
Built automatically with CarveMe from the RefSeq genome (Machado et al. 2018, PMID 30192979).

The model has 1469 reactions, 1062 metabolites and 738 genes. Metabolites by compartment: cytosol 749, periplasm 161, extracellular space 152.
The model file names no subsystems; reactions are grouped by the subsystem or pathway that their identifiers have in BiGG, VMH, KEGG or MetaCyc, so a group may be only a fragment of its pathway.

Subsystems (reactions, genes):
- Exchange and demand reactions: 151, 0
- Cell Envelope Biosynthesis: 115, 40
- Transport, Inner Membrane: 105, 44
- Glycerophospholipid metabolism: 96, 14
- Nucleotide Salvage Pathway: 94, 55
- Cofactor and Prosthetic Group Biosynthesis: 80, 78
- Transport: 74, 86
- Alternate Carbon Metabolism: 72, 62
- Transport, Outer Membrane Porin: 67, 1
- Membrane Lipid Metabolism: 45, 20
- Transport, extracellular: 44, 34
- Murein Recycling: 25, 13
- Inorganic Ion Transport and Metabolism: 25, 11
- Arginine and proline metabolism: 21, 21
- Amino acids and related molecules: 21, 15
- Reactions with no subsystem: 20, 16
- Tyrosine, Tryptophan, and Phenylalanine Metabolism: 20, 20
- Valine, leucine, and isoleucine metabolism: 18, 14
- Lipopolysaccharide Biosynthesis / Recycling: 18, 2
- Purine and Pyrimidine Biosynthesis: 16, 16
- Methionine Metabolism: 15, 10
- Glycolysis / Gluconeogenesis: 15, 18
- Histidine metabolism: 14, 15
- Oxidative Phosphorylation: 14, 17
- Nucleotides and nucleic acids: 13, 8
- Murein Biosynthesis: 13, 5
- Threonine and Lysine Metabolism: 13, 19
- Transport, Outer Membrane: 12, 1
- Cysteine Metabolism: 12, 16
- Glycine and Serine Metabolism: 9, 13
- Folate Metabolism: 9, 6
- Membrane Metabolism: 9, 0
- Citric Acid Cycle: 8, 11
- Valine, leucine and isoleucine degradation: 7, 9
- Pentose phosphate pathway: 7, 7
- PHAs Metabolism: 6, 1
- Lipids: 6, 7
- Anaplerotic Reactions: 6, 6
- Aromatic Compounds Degradation, B Ketoadipate pathway: 5, 4
- 4 hydroxyphenylacetate catabolism: 5, 4
- Amino Acid Metabolism: 5, 4
- Nitrogen metabolism: 5, 3
- Carbohydrates and related molecules: 5, 3
- Pyrimidine metabolism: 5, 4
- Glyoxylate and dicarboxylate metabolism: 5, 5
- Pyruvate metabolism: 4, 6
- Nucleotide Metabolism: 4, 5
- Alanine and Aspartate Metabolism: 4, 6
- Purine metabolism: 4, 6
- Butanoate metabolism: 4, 4
- NAD Metabolism: 4, 3
- Tyrosine metabolism: 3, 1
- Fatty Acid Degradation: 3, 8
- Propanoate metabolism: 3, 4
- TCA cycle: 3, 4
- Sulfur metabolism: 3, 1
- Membrane bioenergetics: 3, 3
- Pyrimidine catabolism: 3, 2
- Fatty acid activation: 3, 4
- Glyoxylate Metabolism: 3, 2
- Glycolysis: 2, 1
- Vitamins and Cofactor Biosynthesis: 2, 2
- Glycerolipid metabolism: 2, 2
- Aromatic Compound degradation: 2, 0
- Other Amino Acid Metabolism: 2, 2
- Folate biosynthesis: 2, 1
- Riboflavin metabolism: 2, 2
- Fatty Acid Metabolism: 2, 0
- Fatty acid synthesis: 2, 0
- Energy Metabolism: 2, 0
- Glycine, serine and threonine metabolism: 2, 2
- Glutamate metabolism: 2, 2
- Methylglyoxal Metabolism: 2, 3
- Glycine, serine, alanine, and threonine metabolism: 2, 2
- Central Metabolism: 2, 5
- Biomass and maintenance functions: 2, 3
- Glycogen and sucrose metabolism: 2, 2
- Ubiquinone and other terpenoid-quinone biosynthesis: 1, 1
- Benzoate degradation: 1, 2
- Urea cycle and metabolism of amino groups: 1, 1
- Carbohydrate Metabolism: 1, 0
- Vitamins & Cofactor Biosynthesis: 1, 1
- Alternate Carbon, Butanediol Metabolism: 1, 3
- Nucleotides: 1, 1
- Purine metabolism (De novo): 1, 2
- Stickland Reaction: 1, 1
- ATP-driven transport: 1, 3
- Alternate Carbon and Nitrogen source, Amines and Polyamines Metabolism: 1, 0
- Coenzymes and prosthetic groups: 1, 1
- Fructose and mannose metabolism: 1, 1
- Phosphate and sulfur: 1, 1
- One carbon pool by folate: 1, 1
- Calvin cycle/Pentose phosphate pathway: 1, 0
- Glutathione metabolism: 1, 1
- Terpenoid backbone biosynthesis: 1, 1
- Channel-type facilitator: 1, 6
- Anaplerotic Pathway: 1, 0
- Photosynthesis: 1, 1
- Inositol phosphate metabolism: 1, 0
- 1 2 Propanediol Catabolism: 1, 0
- Nicotinate and nicotinamide metabolism: 1, 1
- Putative Transporters: 1, 1
- Alanine, aspartate and glutamate metabolism: 1, 1
- Oxidoreduction of electron transfer metabolites: 1, 1
- SUCC transport: 1, 1
- Cofactor and Prosthetic Group Metabolism: 1, 5
- Thiamine metabolism: 1, 1
- Tryptophan metabolism: 1, 2
- Aminosugar metabolism: 1, 2
- UREA CYCLE: 1, 3
- Aromatic Compounds Degradation, Toluene Pathway: 1, 0

Biomass reaction Biomass reaction: 0.000215957 10-Formyltetrahydrofolate + 0.497466 L-Alanine + 0.000215957 S-Adenosyl-L-methionine + 0.286451 L-Arginine + 0.233442 L-Asparagine + 0.233442 L-Aspartate + 52.4155 ATP + 0.00504062 Calcium + 0.00504062 Chloride + 0.000557809 Coenzyme A + 9.68419e-05 Co2+ + 0.129292 CTP + 0.000686609 Cu2+ + 0.0886878 L-Cysteine + 0.0253397 DATP + 0.0261638 DCTP + 0.0261638 DGTP + 0.0253397 DTTP + 0.000215957 Flavin adenine dinucleotide oxidized + 0.00650293 Fe2+ + 0.00756142 Fe3+ + 0.254849 L-Glutamine + 0.254849 L-Glutamate + 0.59329 Glycine + 0.208303 GTP + 47.0666 H2O + 0.0917461 L-Histidine + 0.281354 L-Isoleucine + 0.189029 Potassium + 0.436303 L-Leucine + 0.332324 L-Lysine + 0.148832 L-Methionine + 0.00840103 Magnesium + 0.000215957 5,10-Methylenetetrahydrofolate + 0.000669178 Mn2+ + 9.68419e-05 Menaquinol 8 + 0.00177318 Nicotinamide adenine dinucleotide + 0.000432883 Nicotinamide adenine dinucleotide phosphate + 0.179414 L-Phenylalanine + 0.214074 L-Proline + 0.000215957 Pyridoxal 5'-phosphate + 0.000215957 Riboflavin + 0.208977 L-Serine + 0.004201 Sulfate + 0.000215957 5,6,7,8-Tetrahydrofolate + 0.000215957 Thiamine diphosphate + 0.245675 L-Threonine + 0.0550478 L-Tryptophan + 0.133541 L-Tyrosine + 0.0968419 Undecaprenyl-diphospho-N-acetylmuramoyl-(N-acetylglucosamine)-L-ala-D-glu-meso-2,6-diaminopimeloyl-D-ala-D-ala + 0.139553 UTP + 0.409798 L-Valine + 0.000330231 Zinc => 52.2462 ADP + 52.2462 H+ + 52.242 Phosphate + 0.749462 Diphosphate